PH01000210G1070 targets (part 2 of 2)
Phyllostachys heterocycla, PlantRegMap

Method: promoter scan with the factor's binding motif, no further support

Genes with the motif in their promoter, continued:
PH01000362G1120, PH01089721G0010, PH01000778G0010, PH01000238G0930, PH01000290G0580, PH01149106G0010, PH01001269G0430, PH01000035G1280, PH01001541G0340, PH01003937G0060, PH01000502G0660, PH01002492G0030, PH01000554G0460, PH01002027G0250, PH01000232G0130, PH01004653G0010, PH01001858G0120, PH01000502G0910, PH01000055G0870, PH01000045G0150, PH01002121G0280, PH01004165G0040, PH01075329G0010, PH01000897G0080, PH01000157G0610,
PH01000191G0930, PH01001244G0310, PH01000300G0810, PH01001256G0210, PH01000092G0030, PH01000197G0530, PH01000154G1020, PH01001230G0370, PH01000933G0250, PH01000138G1190, PH01000639G0490, PH01000237G0810, PH01002639G0140, PH01002058G0290, PH01000062G2060, PH01001232G0160, PH01010110G0010, PH01000378G0160, PH01000802G0220, PH01001573G0480, PH01000754G0020, PH01000638G0040, PH01000036G0110, PH01002699G0150, PH01002122G0380,
PH01000298G0410, PH01000076G0280, PH01000332G0150, PH01003949G0150, PH01000183G0280, PH01180262G0010, PH01000144G1400, PH01000716G0130, PH01001417G0030, PH01000649G0100, PH01000153G0790, PH01002022G0200, PH01000994G0360, PH01001214G0260, PH01003053G0120, PH01008016G0010, PH01004323G0010, PH01000502G0320, PH01152382G0010, PH01000932G0270, PH01000011G0270, PH01000002G1850, PH01000360G1130, PH01000194G0130, PH01001169G0670,
PH01001080G0230, PH01002220G0020, PH01000461G0780, PH01084899G0010, PH01000264G0110, PH01150089G0010, PH01000630G0170, PH01000009G1900, PH01000612G0780, PH01157297G0010, PH01001557G0320, PH01000364G1120, PH01000897G0020, PH01000004G1720, PH01150981G0010, PH01000323G0330, PH01002449G0320, PH01002998G0230, PH01000502G0110, PH01000882G0420, PH01000779G0540, PH01002545G0230, PH01002783G0120, PH01184738G0010, PH01000228G1170,
PH01005237G0010, PH01000573G0150, PH01078855G0010, PH01257269G0010, PH01000980G0320, PH01002638G0070, PH01001515G0120, PH01000005G2880, PH01001976G0230, PH01000094G0910, PH01001713G0140, PH01000254G0440, PH01001429G0040, PH01005227G0050, PH01000957G0440, PH01000454G0450, PH01003059G0230, PH01000016G0320, PH01003820G0150, PH01180127G0010, PH01000435G0560, PH01001947G0150, PH01001795G0440, PH01000054G1230, PH01002148G0030,
PH01000439G0650, PH01003237G0170, PH01001324G0110, PH01000112G0960, PH01042202G0010, PH01002727G0070, PH01001737G0070, PH01000770G0710, PH01000085G0310, PH01000235G0970, PH01000173G1070, PH01001261G0490, PH01000288G0990, PH01000110G0590, PH01007818G0020, PH01000197G1290, PH01002447G0130, PH01002064G0130, PH01003451G0250, PH01001955G0240, PH01142227G0010, PH01000254G0150, PH01000066G0230, PH01242110G0010, PH01003162G0150,
PH01002396G0040, PH01000021G0630, PH01000810G0780, PH01000002G3240, PH01252181G0010, PH01000433G0550, PH01001688G0440, PH01000674G0550, PH01000205G0190, PH01000343G0880, PH01004311G0050, PH01000362G1190, PH01000886G0120, PH01000147G0600, PH01001159G0070, PH01000009G0840, PH01000181G0680, PH01000161G0740, PH01000530G0880, PH01002143G0220, PH01001006G0260, PH01000458G0730, PH01003760G0070, PH01000140G0490, PH01000436G0400,
PH01004769G0010, PH01000044G1560, PH01000306G1190, PH01002452G0120, PH01004609G0080, PH01000604G0700, PH01000356G0310, PH01000026G0390, PH01000113G1740, PH01004353G0020, PH01000283G0440, PH01000386G0730, PH01002336G0270, PH01003357G0120, PH01001775G0220, PH01001868G0110, PH01000224G1180, PH01001603G0400, PH01000642G0360, PH01000063G1910, PH01000054G0380, PH01001894G0150, PH01007191G0040, PH01001083G0430, PH01000098G1840,
PH01003817G0170, PH01000043G0510, PH01000448G0700, PH01000115G0630, PH01001831G0240, PH01000783G0660, PH01000159G0050, PH01000264G1180, PH01000133G0360, PH01000297G0530, PH01006486G0060, PH01002002G0290, PH01000940G0480, PH01004032G0030, PH01000110G0570, PH01002931G0060, PH01001116G0330, PH01000000G5190, PH01000423G0870, PH01000754G0430, PH01000078G2040, PH01000002G3470, PH01000383G0480, PH01003246G0070, PH01002169G0400,
PH01000289G0740, PH01001412G0130, PH01076749G0010, PH01000234G1210, PH01000087G1560, PH01001238G0150, PH01002675G0140, PH01000992G0320, PH01082848G0010, PH01000460G0610, PH01000780G0390, PH01002122G0240, PH01000468G0710, PH01000820G0220, PH01000486G0650, PH01001653G0200, PH01001109G0010, PH01002161G0290, PH01008425G0010, PH01002668G0050, PH01002107G0180, PH01000326G0720, PH01000238G0750, PH01000170G0600, PH01003602G0100,
PH01005720G0010, PH01000158G0440, PH01000285G0870, PH01000026G1700, PH01002139G0190, PH01000346G0570, PH01000968G0220, PH01000946G0020, PH01000716G0020, PH01000083G1500, PH01002662G0130, PH01004895G0050, PH01000484G0010, PH01000636G0290, PH01001506G0150, PH01000049G1380, PH01000056G1510, PH01002586G0160, PH01002060G0020, PH01000728G0150, PH01004835G0050, PH01000653G0700, PH01001602G0160, PH01001596G0130, PH01001170G0330,
PH01000913G0280, PH01000171G0860, PH01004959G0010, PH01000957G0400, PH01001011G0070, PH01000190G1360, PH01000117G0610, PH01000535G0670, PH01000325G0810, PH01006726G0020, PH01002178G0200, PH01002482G0150, PH01000314G0690, PH01000013G0130, PH01000020G2230, PH01001018G0390, PH01001601G0310, PH01000025G2020, PH01000300G0160, PH01000841G0370, PH01000747G0440, PH01003231G0200, PH01155911G0010, PH01000644G0030, PH01003060G0200,
PH01000608G0850, PH01000421G0420, PH01001725G0370, PH01002938G0080, PH01000240G0370, PH01002437G0340, PH01000360G0800, PH01000012G0830, PH01001624G0310, PH01000026G1560, PH01000127G1010, PH01002558G0060, PH01000101G1190, PH01000897G0190, PH01000226G1000, PH01002157G0270, PH01001773G0140, PH01000078G1270, PH01000017G0030, PH01000544G0840, PH01000511G0750, PH01003092G0070, PH01003616G0080, PH01000534G0530, PH01000657G0370,
PH01000134G0180, PH01005933G0010, PH01002418G0250, PH01000654G0080, PH01002799G0130, PH01000528G0510, PH01002864G0100, PH01000306G1200, PH01125242G0010, PH01002393G0120, PH01001321G0350, PH01000280G1220, PH01001398G0270, PH01000092G0290, PH01000090G1480, PH01001326G0330, PH01002269G0090, PH01000183G0330, PH01002335G0290, PH01002012G0310, PH01000501G0660, PH01000796G0390, PH01000679G0200, PH01001799G0020, PH01000219G0350,
PH01002711G0110, PH01001178G0310, PH01000381G0910, PH01000305G0300, PH01001619G0520, PH01000324G0670, PH01000010G1410, PH01006511G0040, PH01001603G0100, PH01001343G0490, PH01006350G0060, PH01000401G0560, PH01000044G0720, PH01004944G0070, PH01001146G0270, PH01000010G0110, PH01000356G1260, PH01005914G0060, PH01002506G0270, PH01000273G0960, PH01000018G0810, PH01000708G0150, PH01001274G0540, PH01000762G0290, PH01265208G0010,
PH01000771G0500, PH01004066G0100, PH01001392G0440, PH01005876G0080, PH01000058G1870, PH01001210G0070, PH01001206G0160, PH01000019G2160, PH01000724G0040, PH01000229G0260, PH01000707G0640, PH01000078G0680, PH01007090G0020, PH01002870G0150, PH01000705G0730, PH01000086G1530, PH01000529G0260, PH01000259G0350, PH01000804G0640, PH01000632G0250, PH01002825G0120, PH01022811G0010, PH01000734G0620, PH01000767G0300, PH01000026G1860,
PH01001181G0320, PH01000978G0660, PH01008016G0020, PH01000003G3560, PH01000389G0640, PH01000892G0410, PH01001259G0190, PH01250629G0010, PH01001270G0140, PH01000017G1950, PH01001686G0150, PH01001443G0400, PH01004246G0080, PH01000081G0960, PH01001366G0480, PH01000762G0560, PH01000156G0590, PH01000096G0240, PH01000526G0430, PH01000145G0040, PH01005803G0010, PH01000503G0980, PH01002099G0080, PH01002069G0140, PH01000326G0320,
PH01001537G0400, PH01001351G0420, PH01000177G1250, PH01269467G0010, PH01000177G0530, PH01001519G0150, PH01005112G0010, PH01001502G0010, PH01000949G0540, PH01004348G0070, PH01001496G0450, PH01000341G0610, PH01000025G0810, PH01001757G0260, PH01000781G0620, PH01003832G0130, PH01001291G0360, PH01010554G0010, PH01001458G0010, PH01000081G0220, PH01005477G0050, PH01000975G0190, PH01000445G0230, PH01000248G0210, PH01000707G0390,
PH01005080G0060, PH01000775G0560, PH01000069G1800, PH01004284G0100, PH01001445G0350, PH01001450G0470, PH01035718G0010, PH01000129G0820, PH01000058G0780, PH01002126G0150, PH01000890G0770, PH01000289G1080, PH01001877G0390, PH01002561G0100, PH01001232G0250, PH01001650G0180, PH01001307G0280, PH01002364G0110, PH01000946G0230, PH01000159G0670, PH01000941G0590, PH01002258G0470, PH01000020G0500, PH01234973G0010, PH01004574G0080,
PH01005391G0020, PH01000505G0670, PH01004969G0060, PH01000650G0550, PH01000450G0210, PH01001674G0280, PH01002441G0040, PH01001907G0090, PH01001634G0410, PH01004976G0010, PH01000418G0710, PH01000174G0100, PH01003367G0200, PH01000404G0140, PH01003045G0020, PH01000527G0550, PH01000488G0690, PH01001981G0300, PH01001490G0300, PH01001263G0420, PH01002747G0220, PH01002257G0180, PH01210328G0010, PH01003201G0020, PH01004336G0130,
PH01003761G0190, PH01002091G0300, PH01000255G1150, PH01001038G0550, PH01000536G0060, PH01031653G0010, PH01001797G0450, PH01002407G0140, PH01000014G0130, PH01000765G0700, PH01003417G0090, PH01000430G0720, PH01000781G0490, PH01001603G0340, PH01001037G0390, PH01004770G0010, PH01001963G0360, PH01001807G0330, PH01000365G0830, PH01004759G0150, PH01000085G0430, PH01003644G0180, PH01000113G1310, PH01000996G0330, PH01002818G0230,
PH01001166G0340, PH01006702G0080, PH01000219G0530, PH01000166G0880, PH01001805G0440, PH01002007G0190, PH01000243G0050, PH01000271G0130, PH01073698G0010, PH01002107G0110, PH01000234G0950, PH01002000G0160, PH01003517G0020, PH01002755G0190, PH01001827G0140, PH01000256G1170, PH01000005G1660, PH01003530G0160, PH01004114G0090, PH01001135G0280, PH01000050G1490, PH01000073G0360, PH01003879G0070, PH01000433G0680, PH01004286G0070,
PH01003510G0200, PH01000033G0270, PH01002537G0050, PH01000008G2080, PH01000207G0010, PH01000005G0880, PH01004403G0020, PH01000966G0060, PH01001407G0470, PH01000256G0200, PH01001247G0380, PH01002603G0200, PH01001328G0610, PH01003023G0160, PH01000916G0410, PH01002168G0300, PH01000209G0020, PH01000918G0710, PH01000526G0790, PH01000930G0020, PH01083007G0010, PH01000484G0740, PH01003445G0150, PH01001395G0030, PH01000094G1490,
PH01003345G0100, PH01001058G0510, PH01000259G0680, PH01001770G0010, PH01000429G0230, PH01000999G0480, PH01000183G1100, PH01190367G0010, PH01002240G0030, PH01002139G0140, PH01000777G0160, PH01005459G0100, PH01002329G0250, PH01001932G0190, PH01000107G1210, PH01000333G0660, PH01002431G0090, PH01003704G0140, PH01001262G0410, PH01000371G0270, PH01002540G0120, PH01000432G0250, PH01000698G0140, PH01001914G0200, PH01008325G0020,
PH01000155G0770, PH01104322G0010, PH01000122G1830, PH01006211G0020, PH01003807G0140, PH01000026G0230, PH01000704G0510, PH01007713G0010, PH01000109G0730, PH01215887G0010, PH01000502G0120, PH01000818G0220, PH01000620G0210, PH01265997G0010, PH01002825G0140, PH01000460G0120, PH01006528G0020, PH01000178G0170, PH01002506G0180, PH01001127G0560, PH01000024G1280, PH01202195G0010, PH01002685G0300, PH01004767G0010, PH01002270G0240,
PH01002166G0360, PH01001125G0500, PH01000005G3110, PH01002058G0310, PH01002820G0150, PH01002305G0210, PH01001879G0150, PH01001811G0140, PH01003505G0210, PH01000379G0980, PH01001528G0230, PH01000042G2200, PH01000659G0050, PH01003368G0060, PH01001166G0210, PH01001622G0070, PH01005309G0080, PH01000949G0510, PH01003894G0070, PH01002125G0250, PH01001170G0240, PH01000783G0380, PH01000738G0320, PH01000055G1560, PH01000356G0620,
PH01162672G0010, PH01000491G0460, PH01001333G0360, PH01001947G0400, PH01001783G0150, PH01001186G0310, PH01000897G0270, PH01000063G1180, PH01000004G1840, PH01000154G0800, PH01000014G1270, PH01013008G0010, PH01001928G0180, PH01000069G0630, PH01001101G0120, PH01000716G0510, PH01000327G0400, PH01000968G0050, PH01000017G0720, PH01002294G0240, PH01002570G0180, PH01000822G0110, PH01000340G1030, PH01004128G0010, PH01001166G0090,
PH01001590G0100, PH01003460G0140, PH01002743G0240, PH01000733G0110, PH01000246G0470, PH01107020G0010, PH01004335G0060, PH01000044G1500, PH01000553G0230, PH01000438G0400, PH01000285G0760, PH01007678G0020, PH01000291G0810, PH01000037G2010, PH01000192G0010, PH01000045G0990, PH01052843G0010, PH01001565G0340, PH01000019G1310, PH01000391G0470, PH01000817G0470, PH01000754G0680, PH01000337G0560, PH01000520G0140, PH01000309G0200,
PH01000846G0470, PH01000520G0450, PH01001370G0090, PH01002168G0040, PH01000010G1380, PH01000356G1080, PH01006201G0080, PH01003059G0220, PH01000410G1030, PH01001558G0210, PH01002512G0020, PH01000042G0970, PH01000570G0010, PH01001681G0050, PH01000316G0160, PH01000024G1190, PH01000882G0090, PH01000604G0660, PH01000815G0540, PH01002855G0130, PH01000206G1100, PH01001262G0080, PH01000899G0100, PH01001488G0320, PH01240917G0010,
PH01004610G0110, PH01001060G0220, PH01002082G0040, PH01002204G0220, PH01004729G0040, PH01000146G0460, PH01001004G0040, PH01000424G0360, PH01049243G0010, PH01000247G0680, PH01000011G2080, PH01000549G0160, PH01000303G0040, PH01001225G0350, PH01000271G0300, PH01003704G0210, PH01000628G0660, PH01004445G0050, PH01000046G0980, PH01001056G0530, PH01001181G0020, PH01000799G0130, PH01004360G0140, PH01000259G0540, PH01000073G0680,
PH01001729G0300, PH01002918G0100, PH01002121G0290, PH01000957G0670, PH01000572G0830, PH01000971G0240, PH01001620G0250, PH01000274G0530, PH01001495G0220, PH01000215G0710, PH01002656G0030, PH01000498G0710, PH01002707G0030, PH01003261G0020, PH01005486G0040, PH01002517G0190, PH01000140G1080, PH01001978G0240, PH01002124G0160, PH01000101G1660, PH01003018G0150, PH01000769G0600, PH01001470G0110, PH01002203G0080, PH01001548G0360,
PH01001573G0550, PH01168667G0010, PH01007485G0020, PH01000006G1030, PH01003190G0010, PH01000036G1260, PH01229360G0010, PH01000081G0570, PH01000583G0620, PH01065639G0010, PH01180128G0010, PH01001262G0190, PH01000316G0340, PH01001656G0300, PH01000875G0300, PH01001499G0370, PH01000768G0680, PH01000060G0730, PH01000320G0990, PH01000441G0590, PH01003535G0170, PH01001872G0090, PH01000753G0680, PH01000044G1200, PH01000012G0240,
PH01000013G2540, PH01005130G0050, PH01000764G0290, PH01000067G0380, PH01000490G1060, PH01001559G0180, PH01001947G0140, PH01000945G0570, PH01000917G0300, PH01000080G1070, PH01002278G0200, PH01000492G0220, PH01000022G1700, PH01000017G0440, PH01000623G0490, PH01001543G0160, PH01000287G1130, PH01000087G0530, PH01002298G0160, PH01000011G2710, PH01002456G0150, PH01000087G0220, PH01246511G0010, PH01001870G0370, PH01001727G0210,
PH01003392G0030, PH01001918G0350, PH01000008G2700, PH01003810G0080, PH01002550G0070, PH01000312G0520, PH01000699G0280, PH01082816G0010, PH01000004G1350, PH01004280G0170, PH01002119G0300, PH01000905G0290, PH01000426G0680, PH01000133G0580, PH01000493G0150, PH01000620G0200, PH01000002G2510, PH01000012G0150, PH01046747G0010, PH01000142G0700, PH01001259G0450, PH01002544G0190, PH01002069G0230, PH01000391G0160, PH01000006G2400,
PH01002375G0240, PH01002329G0030, PH01000083G1370, PH01004779G0050, PH01044665G0010, PH01001939G0120, PH01001818G0260, PH01000410G1040, PH01001848G0050, PH01001096G0350, PH01001447G0250, PH01003137G0160, PH01000050G0910, PH01001201G0480, PH01000312G1120, PH01000019G0150, PH01000185G0540, PH01002426G0230, PH01000261G0750, PH01000147G1100, PH01001117G0090, PH01003980G0100, PH01002517G0200, PH01001054G0640, PH01000614G0220,
PH01001281G0080, PH01000311G0160, PH01000742G0540, PH01002916G0210, PH01001650G0340, PH01002092G0410, PH01000266G1060, PH01000747G0500, PH01003491G0110, PH01006070G0040, PH01003422G0180, PH01004706G0090, PH01001235G0160, PH01000823G0570, PH01002250G0270, PH01001478G0020, PH01132769G0010, PH01000437G0690, PH01003796G0130, PH01001294G0220, PH01000616G0260, PH01000003G1900, PH01007394G0020, PH01000026G1350, PH01003380G0220,
PH01001957G0020, PH01162164G0010, PH01001177G0600, PH01001170G0270, PH01002909G0090, PH01000753G0230, PH01000533G0850, PH01000065G1770, PH01000606G0060, PH01031999G0010, PH01000383G0600, PH01000549G0590, PH01000679G0160, PH01001365G0540, PH01001240G0390, PH01002860G0170, PH01007234G0010, PH01000359G0710, PH01000885G0190, PH01001327G0480, PH01001296G0500, PH01000698G0410, PH01000521G0550, PH01001191G0420, PH01001510G0340,
PH01000018G0970, PH01003401G0160, PH01003092G0290, PH01001677G0420, PH01000010G3140, PH01001371G0430, PH01000254G0720, PH01000258G1040, PH01000070G0660, PH01001676G0170, PH01001042G0430, PH01000055G1140, PH01000506G0090, PH01157768G0010, PH01003247G0020, PH01001020G0340, PH01003330G0100, PH01001088G0490, PH01003205G0140, PH01000114G1290, PH01032364G0010, PH01000414G0490, PH01000997G0140, PH01000418G0950, PH01001454G0120,
PH01000866G0120, PH01001057G0390, PH01006027G0040, PH01006328G0050, PH01001525G0180, PH01003179G0180, PH01000991G0410, PH01000286G0880, PH01000147G0200, PH01003064G0210, PH01000064G2190, PH01000371G0120, PH01002684G0050, PH01002523G0030, PH01002618G0040, PH01000448G0690, PH01002400G0020, PH01000049G1070, PH01000644G0540, PH01000606G0670, PH01000356G0040, PH01000674G0650, PH01000596G0130, PH01000051G0520, PH01000230G0190,
PH01002498G0040, PH01000020G1440, PH01001986G0230, PH01000562G0770, PH01000313G0530, PH01000778G0220, PH01000512G0460, PH01000014G2300, PH01001912G0330, PH01001705G0320, PH01000045G0540, PH01003436G0100, PH01000373G0150, PH01000219G0340, PH01006330G0060, PH01000836G0590, PH01004002G0020, PH01000309G0180, PH01000583G0410, PH01000598G0790, PH01000495G0780, PH01000513G0380, PH01000005G2030, PH01000026G1950, PH01001053G0070,
PH01001222G0410, PH01000048G1360, PH01002971G0120, PH01004308G0070, PH01002980G0190, PH01004123G0090, PH01000397G0550, PH01000705G0380, PH01000363G0710, PH01001618G0280, PH01001804G0110, PH01003853G0030, PH01000988G0370, PH01008767G0010, PH01000101G1030, PH01001608G0280, PH01000364G0490, PH01000648G0190, PH01009771G0010, PH01002159G0270, PH01001463G0130, PH01001415G0110, PH01001261G0140, PH01000632G0280, PH01001379G0280,
PH01000127G1210, PH01000091G0950, PH01201225G0010, PH01003062G0190, PH01001446G0440, PH01001896G0200, PH01001239G0580, PH01002035G0320, PH01001672G0220, PH01003704G0250, PH01000300G0510, PH01004865G0070, PH01003618G0060, PH01000036G1930, PH01003526G0090, PH01001832G0130, PH01004012G0060, PH01003543G0110, PH01000214G0600, PH01001556G0050, PH01001675G0090, PH01000100G1500, PH01000346G0830, PH01005896G0050, PH01000664G0320,
PH01000196G0550, PH01002017G0200, PH01000444G0710, PH01000000G0710, PH01000007G3150, PH01004637G0120, PH01000729G0350, PH01001814G0130, PH01000190G1130, PH01000286G0030, PH01000293G0050, PH01003353G0080, PH01000940G0460, PH01004270G0150, PH01000068G0730, PH01000437G0910, PH01000489G0400, PH01002156G0080, PH01001214G0450, PH01000165G0660, PH01004857G0110, PH01000204G0450, PH01108001G0010, PH01000305G0550, PH01003695G0010,
PH01000585G0730, PH01003571G0170, PH01000083G1190, PH01004061G0140, PH01000065G0660, PH01001308G0330, PH01003662G0200, PH01000755G0170, PH01000011G1900, PH01000227G0640, PH01000639G0680, PH01001557G0130, PH01000374G1100, PH01002902G0120, PH01000294G0750, PH01001123G0500, PH01000814G0570, PH01000451G0660, PH01002156G0090, PH01004432G0030, PH01000047G0130, PH01000924G0440, PH01000114G1190, PH01004134G0130, PH01001416G0400,
PH01000048G0400, PH01010678G0010, PH01003542G0170, PH01000224G0260, PH01000456G0450, PH01002204G0020, PH01001483G0050, PH01001543G0150, PH01000356G0520, PH01000003G0410, PH01000596G0140, PH01005562G0100, PH01001637G0210, PH01001843G0200, PH01003786G0150, PH01000253G0550, PH01006491G0010, PH01000296G1040, PH01002245G0060, PH01000138G0550, PH01002946G0060, PH01001634G0120, PH01000079G0350, PH01000728G0320, PH01000826G0550,
PH01004108G0140, PH01000791G0600, PH01000246G0580, PH01000125G0440, PH01000860G0570, PH01001086G0140, PH01000042G2280, PH01000349G0370, PH01001038G0480, PH01000058G1140, PH01213953G0010, PH01004961G0060, PH01000371G1040, PH01000127G0420, PH01000856G0500, PH01000084G1400, PH01002280G0320, PH01000127G0540, PH01000491G0040, PH01000224G0470, PH01000034G1480, PH01001917G0310, PH01000038G0930, PH01001866G0480, PH01000218G1110,
PH01001305G0030, PH01001274G0260, PH01000063G1970, PH01000164G0500, PH01000985G0550, PH01088680G0010, PH01000051G0980, PH01000360G0210, PH01002954G0020, PH01001191G0550, PH01000010G0740, PH01003394G0190, PH01000430G0600, PH01000346G0560, PH01000286G0100, PH01003686G0160, PH01000343G0770, PH01228278G0010, PH01000898G0240, PH01000583G0630, PH01000244G0450, PH01000024G1630, PH01239508G0010, PH01001375G0470, PH01002122G0040,
PH01000290G0360, PH01000068G1500, PH01000710G0370, PH01000379G0990, PH01002167G0230, PH01004840G0030, PH01277904G0010, PH01003857G0110, PH01000164G0220, PH01004940G0110, PH01001498G0120, PH01000111G1390, PH01000562G0630, PH01035592G0010, PH01178334G0010, PH01000317G0080, PH01001662G0300, PH01002252G0350, PH01000222G1310, PH01001535G0080, PH01003422G0020, PH01156540G0010, PH01000622G0300, PH01002058G0060, PH01002352G0080,
PH01000019G0200, PH01000042G1430, PH01001619G0070, PH01000000G1880, PH01002488G0070, PH01000341G0150, PH01000243G0760, PH01000294G0480, PH01000622G0600, PH01000093G0730, PH01000000G0240, PH01001489G0300, PH01000056G0160, PH01005277G0030, PH01000125G0760, PH01000220G0050, PH01002407G0070, PH01001821G0090, PH01000340G1150, PH01002844G0270, PH01001294G0510, PH01000290G0450, PH01000267G1220, PH01000021G1280, PH01003797G0070,
PH01000348G0940, PH01002164G0210, PH01004749G0070, PH01000620G0190, PH01000313G1050, PH01004045G0170, PH01000033G0840, PH01002634G0180, PH01000356G0990, PH01002050G0070, PH01001624G0030, PH01001326G0560, PH01003832G0080, PH01000969G0340, PH01000145G1200, PH01003828G0130, PH01000935G0080, PH01000113G1200, PH01001050G0360, PH01001634G0130, PH01012908G0010, PH01000341G0890, PH01000918G0500, PH01000409G0670, PH01000566G0780,
PH01001857G0160, PH01002302G0070, PH01000155G1030, PH01001070G0010, PH01002421G0280, PH01000077G1310, PH01003130G0150, PH01252161G0010, PH01001102G0170, PH01000299G0460, PH01002557G0050, PH01001837G0370, PH01002627G0250, PH01000065G1130, PH01003445G0010, PH01001519G0020, PH01000021G1190, PH01000599G0590, PH01003734G0130, PH01000565G0150, PH01000235G0770, PH01003018G0200, PH01001678G0370, PH01001098G0250, PH01001713G0450,
PH01001076G0530, PH01001590G0290, PH01001466G0120, PH01002988G0200, PH01000832G0430, PH01002784G0240, PH01003621G0090, PH01001042G0500, PH01083427G0010, PH01000468G0490, PH01000018G1200, PH01001235G0120, PH01000929G0560, PH01002755G0220, PH01001401G0380, PH01000090G0190, PH01001529G0090, PH01001766G0030, PH01002074G0110, PH01000570G0290, PH01000356G1090, PH01000439G0060, PH01000160G0790, PH01003505G0080, PH01001568G0240,
PH01000386G0260, PH01001763G0380, PH01005796G0030, PH01000164G1020, PH01001605G0310, PH01001239G0230, PH01001852G0130, PH01001382G0040, PH01086596G0010, PH01000402G0860, PH01002993G0180, PH01000104G0620, PH01001033G0070, PH01000900G0580, PH01000666G0920, PH01000283G0400, PH01000045G1050, PH01000252G0260, PH01002379G0050, PH01000207G0780, PH01000531G0900, PH01000617G0160, PH01005309G0090, PH01000024G1360, PH01003432G0190,
PH01000008G2240, PH01000164G0270, PH01005567G0040, PH01000213G0590, PH01159120G0010, PH01001260G0170, PH01002763G0140, PH01000611G0520, PH01001066G0400, PH01001234G0300, PH01000026G0030, PH01000770G0050, PH01000235G0100, PH01007181G0060, PH01001913G0150, PH01002679G0230, PH01000089G1170, PH01000426G1080, PH01000094G0860, PH01000238G0530, PH01001239G0420, PH01002279G0050, PH01000496G0690, PH01001055G0540, PH01000423G0270,
PH01000032G0710, PH01000915G0450, PH01000260G1120, PH01087750G0010, PH01002938G0160, PH01000144G0700, PH01001655G0100, PH01000227G0690, PH01000255G0800, PH01001295G0420, PH01002773G0210, PH01000106G1290, PH01000435G0990, PH01000401G0110, PH01004403G0040, PH01000708G0760, PH01000256G0990, PH01000653G0420, PH01001171G0230, PH01000201G0980, PH01000210G0180, PH01001036G0150, PH01004448G0100, PH01000228G0970, PH01001366G0330,
PH01007064G0020, PH01000353G0670, PH01002082G0100, PH01275960G0010, PH01001120G0290, PH01003148G0110, PH01000303G1150, PH01001146G0220, PH01001348G0440, PH01000803G0130, PH01000509G0640, PH01000321G0310, PH01003796G0120, PH01001206G0420, PH01049744G0010, PH01001705G0350, PH01000049G0050
